FAD biosynthesis in Seinonella peptonophila

Class: Cofactor biosynthesis. Proteins placed by automatic annotation (unreviewed entries).

Sub-pathway: FAD from FMN
Step 1 of 1: FAD synthase (EC 2.7.7.2); riboflavin kinase (EC 2.7.1.26). Genes: SAMN05444392_11537 (A0A1M5AQ02)
  FMN + ATP + H(+) = FAD + diphosphate [RHEA:17237]
  riboflavin + ATP = FMN + ADP + H(+) [RHEA:14357]
